A KEGG organism pathway
Organism: Arcobacter iocasae (Prokaryotes > Bacteria > Campylobacterota > Arcobacter)
Genes are placed on KEGG's reference pathway by orthology. The organism may not use every step.
Only part of this genome's gene assignments is listed here.

## Reaction sequence 1 (genes listed for only part of it)
Step 1: 5-Phospho-alpha-D-ribose 1-diphosphate <=> 1-(5-Phospho-D-ribosyl)-ATP. 1-(5-Phospho-D-ribosyl)-ATP + Diphosphate <=> ATP + 5-Phospho-alpha-D-ribose 1-diphosphate (R01071, EC 2.4.2.17). Catalysed by ATP phosphoribosyltransferase: hisG (LXN10_09240).
Step 2: 1-(5-Phospho-D-ribosyl)-ATP => Phosphoribosyl-AMP. 1-(5-Phospho-D-ribosyl)-ATP + H2O <=> Phosphoribosyl-AMP + Diphosphate (R04035, EC 3.6.1.31). Catalysed by phosphoribosyl-AMP cyclohydrolase / phosphoribosyl-ATP pyrophosphohydrolase: hisIE (LXN10_07900).
Step 3: Phosphoribosyl-AMP => 5-(5-Phospho-D-ribosylaminoformimino)-1-(5-phosphoribosyl)-imidazole-4-carboxamide. Phosphoribosyl-AMP + H2O <=> 5-(5-Phospho-D-ribosylaminoformimino)-1-(5-phosphoribosyl)-imidazole-4-carboxamide (R04037, EC 3.5.4.19). Catalysed by phosphoribosyl-AMP cyclohydrolase / phosphoribosyl-ATP pyrophosphohydrolase: hisIE.
Step 4: 5-(5-Phospho-D-ribosylaminoformimino)-1-(5-phosphoribosyl)-imidazole-4-carboxamide => N-(5'-Phospho-D-1'-ribulosylformimino)-5-amino-1-(5''-phospho-D-ribosyl)-4-imidazolecarboxamide. Reaction R04640.
Step 5: N-(5'-Phospho-D-1'-ribulosylformimino)-5-amino-1-(5''-phospho-D-ribosyl)-4-imidazolecarboxamide => D-erythro-1-(Imidazol-4-yl)glycerol 3-phosphate. N-(5'-Phospho-D-1'-ribulosylformimino)-5-amino-1-(5''-phospho-D-ribosyl)-4-imidazolecarboxamide + L-Glutamine <=> D-erythro-1-(Imidazol-4-yl)glycerol 3-phosphate + 1-(5'-Phosphoribosyl)-5-amino-4-imidazolecarboxamide + L-Glutamate (R04558, EC 4.3.2.10). Catalysed by imidazole glycerol-phosphate synthase subunit HisF: hisF (LXN10_07390); imidazole glycerol-phosphate synthase subunit HisH: hisH (LXN10_10085).
Step 6: D-erythro-1-(Imidazol-4-yl)glycerol 3-phosphate => 3-(Imidazol-4-yl)-2-oxopropyl phosphate. Reaction R03457.
Step 7: 3-(Imidazol-4-yl)-2-oxopropyl phosphate <=> L-Histidinol phosphate. L-Histidinol phosphate + 2-Oxoglutarate <=> 3-(Imidazol-4-yl)-2-oxopropyl phosphate + L-Glutamate (R03243, EC 2.6.1.9). Catalysed by histidinol-phosphate aminotransferase: hisC (LXN10_08675).
Step 8: L-Histidinol phosphate => L-Histidinol. L-Histidinol phosphate + H2O <=> L-Histidinol + Orthophosphate (R03013, EC 3.1.3.15). Catalysed by histidinol-phosphatase (PHP family): LXN10_03815.
Step 9: L-Histidinol => L-Histidinal. L-Histidinol + NAD+ <=> L-Histidinal + NADH + H+ (R03012, EC 1.1.1.23). Catalysed by histidinol dehydrogenase: hisD (LXN10_09685).
Step 10: L-Histidinal => L-Histidine. L-Histidinal + H2O + NAD+ <=> L-Histidine + NADH + H+ (R01163, EC 1.1.1.23). Catalysed by histidinol dehydrogenase: hisD.

Name of this pathway: Histidine metabolism - Arcobacter iocasae
KEGG pathway aie00340
Class: Metabolism > Amino acid metabolism

## Modules complete in this genome
  Histidine biosynthesis, PRPP => histidine (M00026)
